Histidine biosynthesis in gamma proteobacterium SS-5

Genome GCA_009497875.2 (Gammaproteobacteria); 9 of 11 orthologous groups present.

- PrsA, Phosphoribosylpyrophosphate synthetase (COG0462; EC 2.7.6.1): D5125_08545 (QFY89530.1, 317 aa)
- HisG, ATP phosphoribosyltransferase (COG0040; EC 2.4.2.17): D5125_07490 (QFY89343.1, 213 aa)
- HisI2, Phosphoribosyl-ATP pyrophosphohydrolase (COG0140; EC 3.6.1.31): D5125_03395 (QFY88601.1, 106 aa)
- HisI1, Phosphoribosyl-AMP cyclohydrolase (COG0139; EC 3.5.4.19): D5125_08200 (QFY91094.1, 134 aa)
- HisA, Phosphoribosylformimino-5-aminoimidazole carboxamide ribonucleotide (ProFAR) isomerase (COG0106; EC 5.3.1.16): D5125_03470 (QFY88615.1, 244 aa)
- HisF, Imidazole glycerol-phosphate, synthase subunit (COG0107; EC 4.3.2.10): D5125_03465 (QFY88614.1, 251 aa)
- HisH, Imidazole glycerol-phosphate synthase, glutamine amidotransferase subunit (COG0118; EC 4.3.2.10): D5125_03475 (QFY88616.1, 207 aa)
- HisB2, Imidazole glycerol-phosphate dehydratase (COG0131; EC 4.2.1.19): D5125_03480 (QFY88617.1, 196 aa)
- HisD, Histidinol dehydrogenase (COG0141; EC 1.1.1.23): D5125_07485 (QFY89342.2, 432 aa)
Not found in this genome: HisB1/GmhB (COG0241), HIS2 (COG1387)
